Organism: Malus domestica
Source: MapMan bin assignment (PLAZA 5.0)

Genes assigned to this bin (1):
- MD04G1027700

MapMan bin: Protein biosynthesis > translation initiation > Pre-Initiation Complex (PIC) module > eIF3 mRNA-to-PIC binding complex > component eIF3h
Identifier: 17.4.1.3.8
Parent bin: Protein biosynthesis > translation initiation > Pre-Initiation Complex (PIC) module > eIF3 mRNA-to-PIC binding complex
